Organism: Cajanus cajan
Source: PlantRegMap
Method: promoter motif matches that lie in conserved elements or pass the FunTFBS conservation filter

Targets with a functional binding site (FunTFBS) (99):
C.cajan_46271, C.cajan_41953, C.cajan_21070, C.cajan_03632, C.cajan_22694, C.cajan_02688, C.cajan_22807, C.cajan_29165, C.cajan_30351, C.cajan_09725, C.cajan_28451, C.cajan_02459, C.cajan_29360, C.cajan_12983, C.cajan_25592, C.cajan_22697, C.cajan_18806, C.cajan_03978, C.cajan_13753, C.cajan_26783, C.cajan_18575, C.cajan_19122, C.cajan_11979, C.cajan_37255, C.cajan_34953,
C.cajan_41024, C.cajan_39766, C.cajan_10678, C.cajan_37583, C.cajan_09228, C.cajan_14567, C.cajan_46547, C.cajan_11114, C.cajan_07189, C.cajan_31654, C.cajan_12387, C.cajan_06604, C.cajan_41153, C.cajan_02773, C.cajan_04714, C.cajan_10426, C.cajan_22778, C.cajan_33030, C.cajan_44574, C.cajan_20965, C.cajan_27170, C.cajan_08051, C.cajan_19663, C.cajan_38395, C.cajan_15184,
C.cajan_04434, C.cajan_13611, C.cajan_08044, C.cajan_08179, C.cajan_23448, C.cajan_06637, C.cajan_09193, C.cajan_36484, C.cajan_22189, C.cajan_10171, C.cajan_18524, C.cajan_20544, C.cajan_32509, C.cajan_30654, C.cajan_01634, C.cajan_34666, C.cajan_22794, C.cajan_38734, C.cajan_16770, C.cajan_09199, C.cajan_40941, C.cajan_27448, C.cajan_08517, C.cajan_32631, C.cajan_28028,
C.cajan_08963, C.cajan_23189, C.cajan_05939, C.cajan_19952, C.cajan_08962, C.cajan_03108, C.cajan_34754, C.cajan_32693, C.cajan_39125, C.cajan_18078, C.cajan_40041, C.cajan_48159, C.cajan_24999, C.cajan_03489, C.cajan_02394, C.cajan_27231, C.cajan_06184, C.cajan_24782, C.cajan_03743, C.cajan_27766, C.cajan_02680, C.cajan_08990, C.cajan_38819, C.cajan_27492

Targets with a motif in a conserved element (550):
C.cajan_00170 C.cajan_00198 C.cajan_00213 C.cajan_00231 C.cajan_00305 C.cajan_00347 C.cajan_00411 C.cajan_00429 C.cajan_00494 C.cajan_00569 C.cajan_00581 C.cajan_00793 C.cajan_00794 C.cajan_00983 C.cajan_01044 C.cajan_01050 C.cajan_01099 C.cajan_01123 C.cajan_01346 C.cajan_01372 C.cajan_01448 C.cajan_01570 C.cajan_01578 C.cajan_01591 C.cajan_01638
C.cajan_01657 C.cajan_01707 C.cajan_01718 C.cajan_01801 C.cajan_01820 C.cajan_01858 C.cajan_01876 C.cajan_01927 C.cajan_01974 C.cajan_02157 C.cajan_02238 C.cajan_02242 C.cajan_02360 C.cajan_02448 C.cajan_02496 C.cajan_02616 C.cajan_02629 C.cajan_02633 C.cajan_02672 C.cajan_02736 C.cajan_02775 C.cajan_02884 C.cajan_02895 C.cajan_02975 C.cajan_02990
C.cajan_03102 C.cajan_03156 C.cajan_03158 C.cajan_03318 C.cajan_03332 C.cajan_03406 C.cajan_03492 C.cajan_03521 C.cajan_03527 C.cajan_03641 C.cajan_03652 C.cajan_03713 C.cajan_03769 C.cajan_03827 C.cajan_03901 C.cajan_03939 C.cajan_03951 C.cajan_03972 C.cajan_04026 C.cajan_04052 C.cajan_04224 C.cajan_04493 C.cajan_04929 C.cajan_04993 C.cajan_05015
C.cajan_05040 C.cajan_05043 C.cajan_05060 C.cajan_05132 C.cajan_05173 C.cajan_05175 C.cajan_05245 C.cajan_05274 C.cajan_05275 C.cajan_05305 C.cajan_05321 C.cajan_05349 C.cajan_05452 C.cajan_05548 C.cajan_05570 C.cajan_05688 C.cajan_05722 C.cajan_05732 C.cajan_05791 C.cajan_05893 C.cajan_05894 C.cajan_05911 C.cajan_05966 C.cajan_05970 C.cajan_05982
C.cajan_05983 C.cajan_05993 C.cajan_06156 C.cajan_06292 C.cajan_06310 C.cajan_06506 C.cajan_06538 C.cajan_06561 C.cajan_06625 C.cajan_06758 C.cajan_06811 C.cajan_06940 C.cajan_07019 C.cajan_07022 C.cajan_07024 C.cajan_07033 C.cajan_07043 C.cajan_07102 C.cajan_07112 C.cajan_07116 C.cajan_07271 C.cajan_07333 C.cajan_07390 C.cajan_07472 C.cajan_07500
C.cajan_07505 C.cajan_07624 C.cajan_07828 C.cajan_07843 C.cajan_07931 C.cajan_07964 C.cajan_08004 C.cajan_08039 C.cajan_08073 C.cajan_08151 C.cajan_08168 C.cajan_08183 C.cajan_08346 C.cajan_08385 C.cajan_08408 C.cajan_08793 C.cajan_09039 C.cajan_09160 C.cajan_09195 C.cajan_09259 C.cajan_09330 C.cajan_09368 C.cajan_09382 C.cajan_09414 C.cajan_09456
C.cajan_09504 C.cajan_09544 C.cajan_09573 C.cajan_09783 C.cajan_09802 C.cajan_09894 C.cajan_09943 C.cajan_09944 C.cajan_10095 C.cajan_10114 C.cajan_10204 C.cajan_10207 C.cajan_10286 C.cajan_10469 C.cajan_10501 C.cajan_10567 C.cajan_10599 C.cajan_10680 C.cajan_10706 C.cajan_10772 C.cajan_10788 C.cajan_10809 C.cajan_10923 C.cajan_10942 C.cajan_10967
C.cajan_11084 C.cajan_11111 C.cajan_11241 C.cajan_11290 C.cajan_11375 C.cajan_11558 C.cajan_11581 C.cajan_11698 C.cajan_11835 C.cajan_11838 C.cajan_11896 C.cajan_11907 C.cajan_12063 C.cajan_12170 C.cajan_12295 C.cajan_12306 C.cajan_12390 C.cajan_12396 C.cajan_12484 C.cajan_12486 C.cajan_12503 C.cajan_12625 C.cajan_12651 C.cajan_12681 C.cajan_12690
C.cajan_12691 C.cajan_12795 C.cajan_12890 C.cajan_12910 C.cajan_13005 C.cajan_13017 C.cajan_13031 C.cajan_13085 C.cajan_13236 C.cajan_13246 C.cajan_13301 C.cajan_13308 C.cajan_13313 C.cajan_13368 C.cajan_13441 C.cajan_13454 C.cajan_13547 C.cajan_13590 C.cajan_13679 C.cajan_13833 C.cajan_13863 C.cajan_14221 C.cajan_14254 C.cajan_14467 C.cajan_14482
C.cajan_14587 C.cajan_14712 C.cajan_14928 C.cajan_15139 C.cajan_15152 C.cajan_15156 C.cajan_15208 C.cajan_15225 C.cajan_15324 C.cajan_15325 C.cajan_15416 C.cajan_15420 C.cajan_15498 C.cajan_15532 C.cajan_15536 C.cajan_15556 C.cajan_15584 C.cajan_15742 C.cajan_15754 C.cajan_15755 C.cajan_15836 C.cajan_15965 C.cajan_15996 C.cajan_16338 C.cajan_16458
C.cajan_16498 C.cajan_16499 C.cajan_16557 C.cajan_16678 C.cajan_16822 C.cajan_16901 C.cajan_16917 C.cajan_16997 C.cajan_17057 C.cajan_17073 C.cajan_17101 C.cajan_17111 C.cajan_17214 C.cajan_17425 C.cajan_17446 C.cajan_17448 C.cajan_17624 C.cajan_17670 C.cajan_17768 C.cajan_17808 C.cajan_17862 C.cajan_17917 C.cajan_17992 C.cajan_18114 C.cajan_18215
C.cajan_18216 C.cajan_18450 C.cajan_18502 C.cajan_18558 C.cajan_18566 C.cajan_18578 C.cajan_18649 C.cajan_18769 C.cajan_18824 C.cajan_18840 C.cajan_18853 C.cajan_18875 C.cajan_18889 C.cajan_19005 C.cajan_19048 C.cajan_19302 C.cajan_19360 C.cajan_19400 C.cajan_19605 C.cajan_19629 C.cajan_19735 C.cajan_19800 C.cajan_19831 C.cajan_19884 C.cajan_19910
C.cajan_19916 C.cajan_20105 C.cajan_20118 C.cajan_20143 C.cajan_20398 C.cajan_20509 C.cajan_20689 C.cajan_20776 C.cajan_20871 C.cajan_20872 C.cajan_21016 C.cajan_21197 C.cajan_21198 C.cajan_21311 C.cajan_21429 C.cajan_21440 C.cajan_21481 C.cajan_21567 C.cajan_21641 C.cajan_22005 C.cajan_22069 C.cajan_22267 C.cajan_22404 C.cajan_22430 C.cajan_22446
C.cajan_22477 C.cajan_22489 C.cajan_22528 C.cajan_22529 C.cajan_22689 C.cajan_22782 C.cajan_22784 C.cajan_22786 C.cajan_22870 C.cajan_23103 C.cajan_23145 C.cajan_23306 C.cajan_23366 C.cajan_23450 C.cajan_23779 C.cajan_23882 C.cajan_23886 C.cajan_23949 C.cajan_23957 C.cajan_24012 C.cajan_24084 C.cajan_24116 C.cajan_24192 C.cajan_24338 C.cajan_24479
C.cajan_24583 C.cajan_24652 C.cajan_24655 C.cajan_24657 C.cajan_24714 C.cajan_24772 C.cajan_24819 C.cajan_24870 C.cajan_25248 C.cajan_25410 C.cajan_25450 C.cajan_25451 C.cajan_25489 C.cajan_25670 C.cajan_25827 C.cajan_25871 C.cajan_25967 C.cajan_26197 C.cajan_26200 C.cajan_26248 C.cajan_26567 C.cajan_26569 C.cajan_26851 C.cajan_26868 C.cajan_26933
C.cajan_26959 C.cajan_27049 C.cajan_27087 C.cajan_27111 C.cajan_27172 C.cajan_27202 C.cajan_27223 C.cajan_27302 C.cajan_27609 C.cajan_27629 C.cajan_27644 C.cajan_27920 C.cajan_27937 C.cajan_27944 C.cajan_28047 C.cajan_28088 C.cajan_28134 C.cajan_28210 C.cajan_28213 C.cajan_28495 C.cajan_28871 C.cajan_29000 C.cajan_29060 C.cajan_29278 C.cajan_29311
C.cajan_29362 C.cajan_29377 C.cajan_29414 C.cajan_29420 C.cajan_29457 C.cajan_29711 C.cajan_29834 C.cajan_29901 C.cajan_29912 C.cajan_29952 C.cajan_30334 C.cajan_30378 C.cajan_30389 C.cajan_30481 C.cajan_30483 C.cajan_30489 C.cajan_30509 C.cajan_30544 C.cajan_30582 C.cajan_30778 C.cajan_30814 C.cajan_30904 C.cajan_30946 C.cajan_31003 C.cajan_31325
C.cajan_31630 C.cajan_31673 C.cajan_31740 C.cajan_31777 C.cajan_31872 C.cajan_32117 C.cajan_32145 C.cajan_32206 C.cajan_32277 C.cajan_32469 C.cajan_32491 C.cajan_32492 C.cajan_32508 C.cajan_32609 C.cajan_32783 C.cajan_32847 C.cajan_32960 C.cajan_33212 C.cajan_33230 C.cajan_33252 C.cajan_33258 C.cajan_33311 C.cajan_33325 C.cajan_33337 C.cajan_33567
C.cajan_33687 C.cajan_33869 C.cajan_34044 C.cajan_34053 C.cajan_34060 C.cajan_34064 C.cajan_34102 C.cajan_34196 C.cajan_34219 C.cajan_34273 C.cajan_34383 C.cajan_34505 C.cajan_34818 C.cajan_34848 C.cajan_35152 C.cajan_35201 C.cajan_35929 C.cajan_36097 C.cajan_36126 C.cajan_36151 C.cajan_36281 C.cajan_36436 C.cajan_36580 C.cajan_36581 C.cajan_36707
C.cajan_36825 C.cajan_36855 C.cajan_37142 C.cajan_37340 C.cajan_37348 C.cajan_37496 C.cajan_37672 C.cajan_37710 C.cajan_37712 C.cajan_37779 C.cajan_38403 C.cajan_38480 C.cajan_38611 C.cajan_38828 C.cajan_38884 C.cajan_38966 C.cajan_39017 C.cajan_39104 C.cajan_39187 C.cajan_39193 C.cajan_39352 C.cajan_39518 C.cajan_39759 C.cajan_39888 C.cajan_39984
C.cajan_39985 C.cajan_40068 C.cajan_40264 C.cajan_40631 C.cajan_40906 C.cajan_40969 C.cajan_41080 C.cajan_41228 C.cajan_41776 C.cajan_41970 C.cajan_42068 C.cajan_42224 C.cajan_42375 C.cajan_42562 C.cajan_42907 C.cajan_42911 C.cajan_43019 C.cajan_43212 C.cajan_43382 C.cajan_43444 C.cajan_43470 C.cajan_43476 C.cajan_43521 C.cajan_43639 C.cajan_44080
C.cajan_44293 C.cajan_44313 C.cajan_44370 C.cajan_44519 C.cajan_44560 C.cajan_44781 C.cajan_44806 C.cajan_44969 C.cajan_45060 C.cajan_45062 C.cajan_45063 C.cajan_45090 C.cajan_45347 C.cajan_45350 C.cajan_45481 C.cajan_45543 C.cajan_45853 C.cajan_46364 C.cajan_46413 C.cajan_46462 C.cajan_46690 C.cajan_46763 C.cajan_46802 C.cajan_47870 C.cajan_48146

Regulon: C.cajan_03773 targets
